Organism: Anhinga rufa. Proteins placed by automatic annotation (unreviewed entries).

Member: phosphatidylinositol N-acetylglucosaminyltransferase (EC 2.4.1.198). Genes: Piga (ANHRUF_R06305, A0A7L3GS23)
  a 1,2-diacyl-sn-glycero-3-phospho-(1D-myo-inositol) + UDP-N-acetyl-alpha-D-glucosamine = a 6-(N-acetyl-alpha-D-glucosaminyl)-1-(1,2-diacyl-sn-glycero-3-phospho)-1D-myo-inositol + UDP + H(+) [RHEA:14789]
Other members. Genes: Pigo (ANHRUF_R07171, A0A7L3GB38), Pigh (ANHRUF_R00671, A0A7L3GLZ5), Pigp (ANHRUF_R10133, A0A7L3GM22), Pigc (ANHRUF_R08186, A0A7L3GPH0), Pigx (ANHRUF_R08755, A0A7L3GPS6), Pigs (ANHRUF_R08580, A0A7L3GQJ0), Pigf (ANHRUF_R06117, A0A7L3GQM8), Pigk (ANHRUF_R08126, A0A7L3GR98), Pigv (ANHRUF_R00745, A0A7L3GRV2), Pigm (ANHRUF_R01846, A0A7L3GXA1), Pigw (ANHRUF_R00996, A0A7L3GYN8)

Pathway: glycosylphosphatidylinositol-anchor biosynthesis (glycolipid biosynthesis) in Anhinga rufa.
